N(7)-methylguanine-tRNA biosynthesis in Dethiosulfovibrio peptidovorans DSM 11002

Class: tRNA modification. Proteins placed by automatic annotation (unreviewed entries).

Member: tRNA (guanine(46)-N(7))-methyltransferase (EC 2.1.1.33). Genes: trmB (Dpep_2325, D2Z486)
  guanosine(46) in tRNA + S-adenosyl-L-methionine = N(7)-methylguanosine(46) in tRNA + S-adenosyl-L-homocysteine [RHEA:42708]
